Tetrahydrofolate biosynthesis in Rickettsia monacensis

Class: Cofactor biosynthesis. Proteins placed by automatic annotation (unreviewed entries).

Sub-pathway: 7,8-dihydrofolate from 2-amino-4-hydroxy-6-hydroxymethyl-7,8-dihydropteridine diphosphate and 4-aminobenzoate
Step 1 of 2: dihydropteroate synthase (EC 2.5.1.15). Genes: folP (RMONA_01675, A0A0B7J3B4)
  (7,8-dihydropterin-6-yl)methyl diphosphate + 4-aminobenzoate = 7,8-dihydropteroate + diphosphate [RHEA:19949]
Step 2 of 2: tetrahydrofolate synthase (EC 6.3.2.17). Genes: fgs (RMONA_06645, A0A0B7J3W1)
  (6S)-5,6,7,8-tetrahydrofolyl-(gamma-L-Glu)(n) + L-glutamate + ATP = (6S)-5,6,7,8-tetrahydrofolyl-(gamma-L-Glu)(n+1) + ADP + phosphate + H(+) [RHEA:10580]

Not placed at a step:
Other members. Genes: dhfR (RMONA_01680, A0A0B7J1F8)
